Organism: Populus trichocarpa
Source: PlantRegMap
Method: promoter scan with the factor's binding motif, no further support

Genes with the motif in their promoter (392):
Potri.001G368000, Potri.002G220100, Potri.007G084800, Potri.002G166400, Potri.013G023400, Potri.004G091500, Potri.003G050700, Potri.003G059600, Potri.012G125400, Potri.001G329200, Potri.004G136800, Potri.013G151300, Potri.011G140200, Potri.012G013500, Potri.009G154900, Potri.006G105100, Potri.004G084400, Potri.004G209100, Potri.002G146600, Potri.004G196700, Potri.001G099500, Potri.015G102300, Potri.017G138800, Potri.001G426700, Potri.014G100400,
Potri.011G138500, Potri.006G251800, Potri.006G207800, Potri.017G036900, Potri.001G411800, Potri.001G058800, Potri.T157600, Potri.006G224800, Potri.008G086000, Potri.010G057900, Potri.008G210200, Potri.001G434200, Potri.015G113900, Potri.001G046500, Potri.017G039600, Potri.003G021000, Potri.002G187400, Potri.008G025100, Potri.004G083400, Potri.008G098100, Potri.018G011200, Potri.005G116500, Potri.015G060000, Potri.010G089100, Potri.003G056000,
Potri.013G083500, Potri.002G030900, Potri.015G113400, Potri.015G103000, Potri.008G151200, Potri.017G057900, Potri.015G023300, Potri.015G113700, Potri.006G217500, Potri.001G231300, Potri.014G018200, Potri.008G092500, Potri.010G081500, Potri.003G192500, Potri.005G198300, Potri.014G032400, Potri.015G112000, Potri.013G019700, Potri.001G230700, Potri.004G054500, Potri.013G087400, Potri.011G121800, Potri.007G012200, Potri.011G062100, Potri.005G151800,
Potri.003G213100, Potri.005G217300, Potri.003G015300, Potri.019G046500, Potri.004G077700, Potri.018G048500, Potri.017G133200, Potri.019G011400, Potri.005G170200, Potri.004G195200, Potri.015G052500, Potri.011G000400, Potri.001G386800, Potri.015G058200, Potri.004G146000, Potri.T000900, Potri.T000700, Potri.015G060900, Potri.009G098300, Potri.015G114900, Potri.T156900, Potri.005G171000, Potri.018G043300, Potri.009G125900, Potri.002G187500,
Potri.014G168400, Potri.010G184700, Potri.002G125800, Potri.007G012300, Potri.015G115300, Potri.001G324500, Potri.008G209600, Potri.004G001900, Potri.001G375700, Potri.014G057400, Potri.011G155900, Potri.011G157700, Potri.014G032500, Potri.007G027200, Potri.017G114300, Potri.016G139200, Potri.005G211000, Potri.019G074700, Potri.006G179800, Potri.014G177200, Potri.018G012100, Potri.011G092800, Potri.019G038900, Potri.001G130000, Potri.006G015600,
Potri.002G147100, Potri.002G098600, Potri.001G180400, Potri.008G106600, Potri.001G379800, Potri.015G114800, Potri.015G076400, Potri.003G136700, Potri.019G002200, Potri.018G094100, Potri.001G442800, Potri.005G015800, Potri.001G229900, Potri.001G307500, Potri.010G169400, Potri.019G053300, Potri.007G023100, Potri.001G048700, Potri.014G056700, Potri.019G121800, Potri.011G162800, Potri.001G008100, Potri.002G185500, Potri.005G189900, Potri.003G214900,
Potri.010G079100, Potri.004G015300, Potri.013G056400, Potri.009G094000, Potri.009G129900, Potri.005G167600, Potri.014G024500, Potri.006G041400, Potri.005G245000, Potri.008G043100, Potri.018G133600, Potri.018G105100, Potri.011G046700, Potri.001G302900, Potri.009G126600, Potri.017G143500, Potri.008G111600, Potri.017G056100, Potri.013G065100, Potri.004G048000, Potri.T089000, Potri.002G038400, Potri.014G195800, Potri.015G146000, Potri.T176100,
Potri.017G143900, Potri.006G065300, Potri.005G244500, Potri.006G095900, Potri.017G150000, Potri.008G106100, Potri.003G202200, Potri.010G059900, Potri.005G135400, Potri.008G111500, Potri.016G004400, Potri.010G093400, Potri.003G169100, Potri.007G026400, Potri.001G303600, Potri.T181600, Potri.002G254000, Potri.016G103400, Potri.015G069700, Potri.001G451400, Potri.001G322300, Potri.006G089800, Potri.006G119300, Potri.013G079200, Potri.004G225000,
Potri.015G116100, Potri.004G062300, Potri.008G060000, Potri.014G147000, Potri.014G085200, Potri.006G203700, Potri.003G191500, Potri.016G142800, Potri.001G211400, Potri.019G074600, Potri.010G172900, Potri.007G088800, Potri.006G049600, Potri.011G163300, Potri.004G095100, Potri.017G142300, Potri.015G116000, Potri.008G168400, Potri.008G122200, Potri.002G256000, Potri.004G196600, Potri.017G006400, Potri.004G162800, Potri.002G160100, Potri.014G012700,
Potri.006G202900, Potri.018G060000, Potri.011G070200, Potri.018G142800, Potri.009G138200, Potri.013G028400, Potri.016G027100, Potri.017G140400, Potri.006G068700, Potri.008G096600, Potri.018G105200, Potri.013G095900, Potri.001G205300, Potri.018G086400, Potri.008G064800, Potri.008G053600, Potri.002G146500, Potri.019G070700, Potri.006G041300, Potri.008G204000, Potri.014G132300, Potri.011G065300, Potri.008G177200, Potri.T081500, Potri.001G323200,
Potri.016G055800, Potri.004G063800, Potri.004G194000, Potri.001G010700, Potri.002G028300, Potri.005G257400, Potri.005G170800, Potri.001G380600, Potri.016G115300, Potri.008G167600, Potri.009G011100, Potri.014G135900, Potri.010G061200, Potri.010G236400, Potri.003G027700, Potri.004G049900, Potri.005G058300, Potri.007G136200, Potri.014G179400, Potri.003G062900, Potri.004G153300, Potri.006G233400, Potri.005G185800, Potri.003G185100, Potri.003G031100,
Potri.012G096000, Potri.004G189100, Potri.014G091200, Potri.016G013200, Potri.012G004100, Potri.003G137100, Potri.004G092600, Potri.016G081400, Potri.003G062100, Potri.011G105600, Potri.002G119400, Potri.002G170300, Potri.004G082400, Potri.018G062900, Potri.014G149800, Potri.003G025500, Potri.010G064900, Potri.018G106700, Potri.001G058400, Potri.001G421600, Potri.005G074600, Potri.012G074500, Potri.008G049200, Potri.005G146700, Potri.008G141000,
Potri.015G115100, Potri.015G102800, Potri.018G028800, Potri.008G154800, Potri.017G079000, Potri.T179600, Potri.019G099800, Potri.011G070300, Potri.T080100, Potri.003G104400, Potri.002G215200, Potri.001G335800, Potri.005G205900, Potri.005G152100, Potri.014G035500, Potri.004G123600, Potri.017G144200, Potri.012G016100, Potri.014G042800, Potri.012G060700, Potri.005G047000, Potri.018G010000, Potri.004G118100, Potri.015G012000, Potri.019G053600,
Potri.006G172000, Potri.014G138100, Potri.010G060500, Potri.001G427300, Potri.004G021500, Potri.002G168000, Potri.006G074400, Potri.003G130700, Potri.018G083600, Potri.002G177400, Potri.005G121700, Potri.001G431500, Potri.016G069100, Potri.012G067100, Potri.T060700, Potri.013G151400, Potri.014G113400, Potri.017G062400, Potri.015G035400, Potri.014G169900, Potri.001G027200, Potri.018G107300, Potri.013G003900, Potri.001G075600, Potri.003G054600,
Potri.012G121200, Potri.001G466800, Potri.001G136100, Potri.016G045400, Potri.016G036800, Potri.010G107200, Potri.004G100100, Potri.004G052500, Potri.011G016600, Potri.016G114100, Potri.017G143700, Potri.018G057600, Potri.019G122900, Potri.005G067300, Potri.014G121200, Potri.012G097300, Potri.006G211400, Potri.T058500, Potri.014G113100, Potri.005G258400, Potri.002G175100, Potri.011G117100, Potri.006G224600, Potri.001G393200, Potri.015G116200,
Potri.002G009000, Potri.T153000, Potri.T036900, Potri.016G102300, Potri.017G091800, Potri.016G114400, Potri.019G002000, Potri.018G009500, Potri.014G067900, Potri.008G010700, Potri.008G225900, Potri.010G190100, Potri.009G137700, Potri.016G123500, Potri.014G118900, Potri.016G008800, Potri.008G131300

Regulon: Potri.019G066000 targets
